# Pyruvate metabolism - Ethanoligenens harbinense
KEGG pathway eha00620
Organism: Ethanoligenens harbinense (Prokaryotes > Bacteria > Clostridia > Ethanoligenens)
Projected from a reference pathway through KEGG orthologs, so not all of it need apply to this organism.
Class: Metabolism > Carbohydrate metabolism

Phosphate acetyltransferase-acetate kinase pathway, acetyl-CoA => acetate (module M00579, complete in this genome)
1. Acetyl-CoA <=> Acetyl phosphate. Acetyl-CoA + Orthophosphate <=> CoA + Acetyl phosphate (R00230, EC 2.3.1.8). Catalysed by phosphate acetyltransferase: Ethha_2711.
2. Acetyl phosphate <=> Acetate. ATP + Acetate <=> ADP + Acetyl phosphate (R00315, EC 2.7.2.1). Catalysed by acetate kinase: Ethha_2004.

Further reactions
Pyruvate <=> Acetyl-CoA. 2 Reduced ferredoxin + Acetyl-CoA + CO2 + 2 H+ <=> 2 Oxidized ferredoxin + Pyruvate + CoA (R01196, EC 1.2.7.1, 1.2.7.11). Catalysed by 2-oxoglutarate/2-oxoacid ferredoxin oxidoreductase subunit alpha: Ethha_0233; 2-oxoglutarate/2-oxoacid ferredoxin oxidoreductase subunit beta: Ethha_0232; pyruvate-ferredoxin/flavodoxin oxidoreductase: Ethha_2733.
Pyruvate <=> Acetyl-CoA. Pyruvate + CoA + Oxidized flavodoxin <=> Acetyl-CoA + CO2 + Reduced flavodoxin (R10866, EC 1.2.8.1). Catalysed by pyruvate-ferredoxin/flavodoxin oxidoreductase: Ethha_2733.
Phosphoenolpyruvate => Pyruvate. ATP + Pyruvate <=> ADP + Phosphoenolpyruvate (R00200, EC 2.7.1.40). Catalysed by pyruvate kinase: Ethha_0305.
Acetyl phosphate => Acetate. Acetyl phosphate + H2O <=> Acetate + Orthophosphate (R00317, EC 3.6.1.7). Catalysed by acylphosphatase: Ethha_0251.
Acetyl-CoA + Formate <=> Pyruvate. Acetyl-CoA + Formate <=> CoA + Pyruvate (R00212, EC 2.3.1.54). Catalysed by formate C-acetyltransferase: Ethha_1657.
Acetate <=> Acetyl adenylate. ATP + Acetate <=> Diphosphate + Acetyl adenylate (R00316, EC 6.2.1.1). Catalysed by acetyl-CoA synthetase: Ethha_1333.
Acetyl adenylate <=> Acetyl-CoA. Acetyl adenylate + CoA <=> AMP + Acetyl-CoA (R00236, EC 6.2.1.1). Catalysed by acetyl-CoA synthetase: Ethha_1333.
Acetyl-CoA => (R)-2-Hydroxybutane-1,2,4-tricarboxylate. Acetyl-CoA + H2O + 2-Oxoglutarate <=> (R)-2-Hydroxybutane-1,2,4-tricarboxylate + CoA (R00271, EC 2.3.3.14). Catalysed by homocitrate synthase NifV: Ethha_1558, Ethha_1559, Ethha_2319, Ethha_2320.
(S)-Malate <=> Pyruvate. (S)-Malate + NAD+ <=> Pyruvate + CO2 + NADH + H+ (R00214, EC 1.1.1.38). Catalysed by malate dehydrogenase (oxaloacetate-decarboxylating): Ethha_0739.
Pyruvate => Oxaloacetate. ATP + Pyruvate + HCO3- <=> ADP + Orthophosphate + Oxaloacetate (R00344, EC 6.4.1.1). Catalysed by pyruvate carboxylase: Ethha_1006.
Acetyl-CoA => Malonyl-CoA. ATP + Acetyl-CoA + HCO3- <=> ADP + Orthophosphate + Malonyl-CoA (R00742, EC 6.4.1.2). Catalysed by acetyl-CoA carboxylase, biotin carboxylase subunit: Ethha_2646; acetyl-CoA carboxylase carboxyl transferase subunit alpha: Ethha_2644; acetyl-CoA carboxylase carboxyl transferase subunit beta: Ethha_2645; acetyl-CoA carboxylase biotin carboxyl carrier protein: Ethha_2648.
Acetyl-CoA => alpha-Isopropylmalate. alpha-Isopropylmalate + CoA <=> Acetyl-CoA + 3-Methyl-2-oxobutanoic acid + H2O (R01213, EC 2.3.3.13). Catalysed by 2-isopropylmalate synthase: Ethha_0928, Ethha_0972, Ethha_2608.
Phosphoenolpyruvate => Pyruvate. Nucleoside triphosphate + Pyruvate <=> NDP + Phosphoenolpyruvate (R02320, EC 2.7.1.40). Catalysed by pyruvate kinase: Ethha_0305.
(S)-Malate <=> Fumarate. (S)-Malate <=> Fumarate + H2O (R01082, EC 4.2.1.2). Catalysed by fumarate hydratase subunit alpha: Ethha_0737; fumarate hydratase subunit beta: Ethha_0738.
(S)-Lactate <=> Pyruvate. (S)-Lactate + NAD+ <=> Pyruvate + NADH + H+ (R00703, EC 1.1.1.27). Catalysed by L-lactate dehydrogenase: Ethha_1350, Ethha_2705.
Acetaldehyde <=> Acetyl-CoA. Acetaldehyde + CoA + NAD+ <=> Acetyl-CoA + NADH + H+ (R00228, EC 1.2.1.10). Catalysed by acetaldehyde dehydrogenase / alcohol dehydrogenase: Ethha_1385.
Ethanol <=> Acetaldehyde. Ethanol + NAD+ <=> Acetaldehyde + NADH + H+ (R00754, EC 1.1.1.1). Catalysed by acetaldehyde dehydrogenase / alcohol dehydrogenase: Ethha_1385.
(R)-S-Lactoylglutathione => (R)-Lactate. (R)-S-Lactoylglutathione + H2O <=> Glutathione + (R)-Lactate (R01736, EC 3.1.2.6). Catalysed by hydroxyacylglutathione hydrolase: Ethha_0341, Ethha_0953.
(R)-S-Lactoylglutathione <=> Methylglyoxal. (R)-S-Lactoylglutathione <=> Glutathione + Methylglyoxal (R02530, EC 4.4.1.5). Catalysed by lactoylglutathione lyase: Ethha_1577.

Modules complete in this genome
Phosphate acetyltransferase-acetate kinase pathway, acetyl-CoA => acetate (M00579)
Pyruvate oxidation, pyruvate => acetyl-CoA (M00307)
